A KEGG organism pathway
Organism: Phascolarctobacterium faecium (Prokaryotes > Bacteria > other Bacillota > Phascolarctobacterium)
Projected from a reference pathway through KEGG orthologs, so not all of it need apply to this organism.

[Reaction sequence 1]
(1) 5-(2-Hydroxyethyl)-4-methylthiazole => 4-Methyl-5-(2-phosphooxyethyl)thiazole. ATP + 5-(2-Hydroxyethyl)-4-methylthiazole <=> ADP + 4-Methyl-5-(2-phosphooxyethyl)thiazole (R04448, EC 2.7.1.50). Catalysed by hydroxyethylthiazole kinase: thiM (PFJ30894_01489).
(2) New starting compound: 4-Amino-5-hydroxymethyl-2-methylpyrimidine => 4-Amino-2-methyl-5-(phosphooxymethyl)pyrimidine. ATP + 4-Amino-5-hydroxymethyl-2-methylpyrimidine <=> ADP + 4-Amino-2-methyl-5-(phosphooxymethyl)pyrimidine (R03471, EC 2.7.1.49). Catalysed by hydroxymethylpyrimidine/phosphomethylpyrimidine kinase: thiD (PFJ30894_01488).
(3) 4-Amino-2-methyl-5-(phosphooxymethyl)pyrimidine => 4-Amino-5-hydroxymethyl-2-methylpyrimidine diphosphate. ATP + 4-Amino-2-methyl-5-(phosphooxymethyl)pyrimidine <=> ADP + 4-Amino-5-hydroxymethyl-2-methylpyrimidine diphosphate (R04509, EC 2.7.4.7). Catalysed by hydroxymethylpyrimidine/phosphomethylpyrimidine kinase: thiD.
(4) 4-Amino-5-hydroxymethyl-2-methylpyrimidine diphosphate + 4-Methyl-5-(2-phosphooxyethyl)thiazole => Thiamin monophosphate. 4-Amino-5-hydroxymethyl-2-methylpyrimidine diphosphate + 4-Methyl-5-(2-phosphooxyethyl)thiazole <=> Diphosphate + Thiamin monophosphate (R03223, EC 2.5.1.3). Catalysed by thiamine-phosphate pyrophosphorylase: tenI (PFJ30894_00307), thiE (PFJ30894_01490).

[Reaction sequence 2 (genes listed for only part of it)]
(1) Sulfur-carrier protein => Adenylyl-[sulfur-carrier protein]. Sulfur-carrier protein + ATP <=> Adenylyl-[sulfur-carrier protein] + Diphosphate (R07459, EC 2.7.7.73). Catalysed by sulfur carrier protein ThiS adenylyltransferase: tcdA_1 (PFJ30894_00304).
(2) Adenylyl-[sulfur-carrier protein] => Thiocarboxy-[sulfur-carrier protein]. Reaction R07461. No gene is listed for this step.
(3) New starting compound: L-Tyrosine => Iminoglycine. L-Tyrosine + S-Adenosyl-L-methionine + Reduced acceptor <=> Iminoglycine + 4-Cresol + 5'-Deoxyadenosine + L-Methionine + Acceptor (R10246, EC 4.1.99.19). Catalysed by 2-iminoacetate synthase: thiH_1 (PFJ30894_00306), thiH_3 (PFJ30894_01916).
(4) 1-Deoxy-D-xylulose 5-phosphate + Iminoglycine + Thiocarboxy-[sulfur-carrier protein] => 2-[(2R,5Z)-2-Carboxy-4-methylthiazol-5(2H)-ylidene]ethyl phosphate. 1-Deoxy-D-xylulose 5-phosphate + Iminoglycine + Thiocarboxy-[sulfur-carrier protein] <=> 2-[(2R,5Z)-2-Carboxy-4-methylthiazol-5(2H)-ylidene]ethyl phosphate + Sulfur-carrier protein + 2 H2O (R10247, EC 2.8.1.10). Catalysed by thiazole synthase: thiG (PFJ30894_00305).
(5) 2-[(2R,5Z)-2-Carboxy-4-methylthiazol-5(2H)-ylidene]ethyl phosphate => 2-(2-Carboxy-4-methylthiazol-5-yl)ethyl phosphate. Reaction R09977. No gene is listed for this step.
(6) New starting compound: Aminoimidazole ribotide => 4-Amino-2-methyl-5-(phosphooxymethyl)pyrimidine. Aminoimidazole ribotide + S-Adenosyl-L-methionine <=> 4-Amino-2-methyl-5-(phosphooxymethyl)pyrimidine + 5'-Deoxyadenosine + L-Methionine + Formate + CO (R03472, EC 4.1.99.17). Catalysed by phosphomethylpyrimidine synthase: thiC (PFJ30894_00090).
(7) 4-Amino-2-methyl-5-(phosphooxymethyl)pyrimidine => 4-Amino-5-hydroxymethyl-2-methylpyrimidine diphosphate. Reaction R04509 (thiD), as in step 3 of reaction sequence 1.
(8) 4-Amino-5-hydroxymethyl-2-methylpyrimidine diphosphate + 2-(2-Carboxy-4-methylthiazol-5-yl)ethyl phosphate => Thiamin monophosphate. 4-Amino-5-hydroxymethyl-2-methylpyrimidine diphosphate + 2-(2-Carboxy-4-methylthiazol-5-yl)ethyl phosphate <=> Thiamin monophosphate + Diphosphate + CO2 (R10712, EC 2.5.1.3). Catalysed by thiamine-phosphate pyrophosphorylase: tenI, thiE.
(9) Thiamin monophosphate => Thiamin diphosphate. Reaction R00617. No gene is listed for this step.

[Further reactions]
  Thiamin monophosphate => Thiamine. Thiamin monophosphate + H2O <=> Thiamine + Orthophosphate (R02135, EC 3.1.3.100). Catalysed by ribosome biogenesis GTPase / thiamine phosphate phosphatase: rsgA_1 (PFJ30894_00995), rsgA_2 (PFJ30894_01594).
  Thiamine => Thiamin diphosphate. ATP + Thiamine <=> AMP + Thiamin diphosphate (R00619, EC 2.7.6.2). Catalysed by thiamine pyrophosphokinase: PFJ30894_00426.
  Thiamin diphosphate => Thiamin monophosphate. Thiamin diphosphate + H2O <=> Thiamin monophosphate + Orthophosphate (R00615, EC 3.6.1.-). Catalysed by ribosome biogenesis GTPase / thiamine phosphate phosphatase: rsgA_1, rsgA_2.
  Thiamin diphosphate => Thiamin triphosphate. Thiamin diphosphate + ADP <=> Thiamin triphosphate + AMP (R11319, EC 2.7.4.3). Catalysed by adenylate kinase: adk (PFJ30894_01100).
  D-Glyceraldehyde 3-phosphate + Pyruvate => 1-Deoxy-D-xylulose 5-phosphate. Pyruvate + D-Glyceraldehyde 3-phosphate <=> 1-Deoxy-D-xylulose 5-phosphate + CO2 (R05636, EC 2.2.1.7). Catalysed by 1-deoxy-D-xylulose-5-phosphate synthase: dxs_1 (PFJ30894_01476).
  [Enzyme]-cysteine + L-Cysteine => [Enzyme]-S-sulfanylcysteine. [Enzyme]-cysteine + L-Cysteine <=> [Enzyme]-S-sulfanylcysteine + L-Alanine (R07460, EC 2.8.1.7). Catalysed by cysteine desulfurase: nifS (PFJ30894_00343).

Name of this pathway: Thiamine metabolism - Phascolarctobacterium faecium
KEGG pathway pfac00730
Class: Metabolism > Metabolism of cofactors and vitamins

[Modules complete in this genome]
  Thiamine salvage pathway, HMP/HET => TMP (M00899)
